Gut microbiome atlas model msp_0523: Purine metabolism
Organism: unclassified Alistipes (metagenomic species pangenome msp_0523)
63 reactions.
The model file names no subsystems; reactions are grouped by the subsystem or pathway that their identifiers have in BiGG, VMH, KEGG or MetaCyc, so a group may be only a fragment of its pathway.

1. ATP phosphohydrolase (protein-secreting), EC 3.6.1.3, 3.6.1.5, 3.6.1.8, 3.6.1.15, 3.6.3.1, 3.6.3.2, 3.6.3.3, 3.6.3.4, 3.6.3.5, 3.6.3.6, 3.6.3.7, 3.6.3.8, 3.6.3.9, 3.6.3.10, 3.6.3.11, 3.6.3.12, 3.6.3.14, 3.6.3.15, 3.6.3.16, 3.6.3.17, 3.6.3.18, 3.6.3.19, 3.6.3.20, 3.6.3.21, 3.6.3.22, 3.6.3.23, 3.6.3.24, 3.6.3.25, 3.6.3.26, 3.6.3.27, 3.6.3.28, 3.6.3.29, 3.6.3.30, 3.6.3.31, 3.6.3.32, 3.6.3.33, 3.6.3.34, 3.6.3.35, 3.6.3.36, 3.6.3.37, 3.6.3.38, 3.6.3.39, 3.6.3.40, 3.6.3.41, 3.6.3.42, 3.6.3.43, 3.6.3.44, 3.6.3.46, 3.6.3.47, 3.6.3.48, 3.6.3.49, 3.6.3.50, 3.6.3.51, 3.6.3.52, 3.6.3.53, 3.6.4.1, 3.6.4.2, 3.6.4.3, 3.6.4.4, 3.6.4.5, 3.6.4.6, 3.6.4.7, 3.6.4.8, 3.6.4.9, 3.6.4.10, 3.6.4.11, 3.6.1.-
   H2O + ATP → ADP + Phosphate + H+  (cytosol)

2. ATP pyrophosphate-lyase (cyclizing), EC 4.6.1.1
   ATP → PPi + cAMP  (cytosol)

3. ATP:AMP phosphotransferase, EC 2.7.4.3
   ATP + AMP ⇌ 2 ADP  (cytosol)

4. Urea amidohydrolase, EC 3.5.1.5
   H2O + 2 H+ + Urea → CO2 + 2 NH3  (cytosol)

5. Adenosine 5'-monophosphate phosphohydrolase, EC 3.1.3.5, 3.1.3.5
   H2O + AMP → Phosphate + H+ + Adenosine  (cytosol)

6. ATP:adenosine 5'-phosphotransferase, EC 2.7.1.20, 2.7.1.74
   ATP + Adenosine → ADP + AMP  (cytosol)

7. Adenosine ribohydrolase, EC 3.2.2.1, 3.2.2.7, 3.2.2.8
   H2O + Adenosine ⇌ D-Ribose + Adenine  (cytosol)

8. Guanosine ribohydrolase, EC 3.2.2.1, 3.2.2.8
   H2O + Guanosine ⇌ D-Ribose + Guanine  (cytosol)

9. Inosine ribohydrolase, EC 3.2.2.1, 3.2.2.2, 3.2.2.8
   H2O + Inosine ⇌ D-Ribose + HYXN  (cytosol)

10. Xanthosine ribohydrolase, EC 3.2.2.1, 3.2.2.8
   H2O + Xanthosine ⇌ D-Ribose + XAN  (cytosol)

11. XMP:pyrophosphate phosphoribosyltransferase, EC 2.4.2.22, 2.4.2.8
   PRPP + XAN → PPi + XMP  (cytosol)

12. IMP:NAD+ oxidoreductase, EC 1.1.1.205
   H2O + NAD + IMP ⇌ NADH + H+ + XMP  (cytosol)

13. Xanthosine-5'-phosphate:ammonia ligase (AMP-forming), EC 6.3.4.1, 6.3.5.2
   ATP + NH3 + XMP ⇌ PPi + AMP + H+ + GMP  (cytosol)

14. ATP:(d)GMP phosphotransferase, EC 2.7.4.8
   ATP + GMP ⇌ ADP + GDP  (cytosol)

15. Guanosine 5'-monophosphate phosphohydrolase, EC 3.1.3.5, 3.1.3.5
   H2O + GMP → Phosphate + H+ + Guanosine  (cytosol)

16. guanosine:orthophosphate ribosyltransferase, EC 2.4.2.1, 2.4.2.15
   Phosphate + H+ + Guanosine ⇌ Guanine + Ribose 1-phosphate  (cytosol)

17. GMP:pyrophosphate phosphoribosyltransferase, EC 2.4.2.7, 2.4.2.8, 2.4.2.22
   PRPP + Guanine → PPi + GMP  (cytosol)

18. Deoxyguanosine:orthophosphate ribosyltransferase, EC 2.4.2.1, 2.4.2.4
   Phosphate + H+ + Deoxyguanosine ⇌ Guanine + deoxyribose-1-phosphate  (cytosol)

19. Deoxyadenosine:orthophosphate ribosyltransferase, EC 2.4.2.1, 2.4.2.4
   Phosphate + H+ + Deoxyadenosine ⇌ Adenine + deoxyribose-1-phosphate  (cytosol)

20. AMP:pyrophosphate phosphoribosyltransferase, EC 2.4.2.7, 2.4.2.8
   PRPP + Adenine → PPi + AMP  (cytosol)

21. Adenosine:orthophosphate ribosyltransferase, EC 2.4.2.1
   Phosphate + H+ + Adenosine ⇌ Adenine + Ribose 1-phosphate  (cytosol)

22. inosine:orthophosphate ribosyltransferase, EC 2.4.2.1, 2.4.2.15
   Phosphate + H+ + Inosine ⇌ HYXN + Ribose 1-phosphate  (cytosol)

23. IMP:pyrophosphate phosphoribosyltransferase, EC 2.4.2.8
   PRPP + HYXN → PPi + IMP  (cytosol)

24. Inosine 5'-monophosphate phosphohydrolase, EC 3.1.3.5, 3.1.3.5
   H2O + IMP → Phosphate + H+ + Inosine  (cytosol)

25. IMP 1,2-hydrolase (decyclizing), EC 3.5.4.10
   H2O + IMP ⇌ FAICAR  (cytosol)

26. IMP:L-aspartate ligase (GDP-forming), EC 6.3.4.4
   GTP + L-Aspartate + IMP ⇌ Phosphate + GDP + 2 H+ + Adenylosuccinate  (cytosol)

27. N6-(1,2-Dicarboxyethyl)AMP AMP-lyase, EC 4.3.2.2
   Adenylosuccinate ⇌ AMP + Fumarate  (cytosol)

28. 1-(5'-Phosphoribosyl)-5-amino-4-(N-succinocarboxamide)-imidazole, EC 4.3.2.2
   SAICAR ⇌ Fumarate + AICAR  (cytosol)

29. 10-Formyltetrahydrofolate:5'-phosphoribosyl-5-amino-4-, EC 2.1.2.3
   10-Formyltetrahydrofolate + AICAR → Tetrahydrofolate + FAICAR  (cytosol)

30. Deoxyinosine:orthophosphate ribosyltransferase, EC 2.4.2.1, 2.4.2.4
   Phosphate + H+ + Deoxyinosine ⇌ HYXN + deoxyribose-1-phosphate  (cytosol)

31. Xanthosine:orthophosphate ribosyltransferase, EC 2.4.2.1
   Phosphate + H+ + Xanthosine ⇌ XAN + Ribose 1-phosphate  (cytosol)

32. Xanthosine-5'-phosphate:L-glutamine amido-ligase (AMP-forming), EC 6.3.5.2
   H2O + ATP + L-Glutamine + XMP → PPi + AMP + L-Glutamate + H+ + GMP  (cytosol)

33. Xanthosine 5'-phosphate phosphohydrolase, EC 3.1.3.5, 3.1.3.5
   H2O + XMP → Phosphate + H+ + Xanthosine  (cytosol)

34. P1,P4-Bis(5'-adenosyl) tetraphosphate nucleotidohydrolase, EC 3.6.1.17
   H2O + AppppA → ATP + AMP  (cytosol)

35. Guanosine 5'-triphosphate pyrophosphohydrolase, EC 3.6.1.8, 3.6.1.19
   H2O + GTP → PPi + GMP  (cytosol)

36. ATP:GTP 3'-pyrophosphotransferase, EC 2.7.6.5
   ATP + GTP → AMP + Guanosine 5'-triphosphate,3'-diphosphate  (cytosol)

37. GTP:pyruvate O2-phosphotransferase, EC 2.7.1.40
   GDP + Phosphoenolpyruvate → Pyruvate + GTP  (cytosol)

38. GTP pyrophosphate-lyase (cyclizing), EC 4.6.1.1, 4.6.1.2
   GTP → PPi + cGMP  (cytosol)

39. Inosine 5'-triphosphate pyrophosphohydrolase, EC 3.6.1.8, 3.6.1.19
   H2O + ITP → PPi + IMP  (cytosol)

40. ADPribose ribophosphohydrolase, EC 3.6.1.13
   H2O + ADPribose → AMP + ribose-5-phosphate  (cytosol)

41. 5-Phosphoribosylamine:pyrophosphate phosphoribosyltransferase, EC 2.4.2.14
   H2O + L-Glutamine + PRPP → PPi + L-Glutamate + 5-Phosphoribosylamine  (cytosol)

42. 5-Phospho-D-ribosylamine:glycine ligase (ADP-forming), EC 6.3.4.13
   ATP + Glycine + 5-Phosphoribosylamine → ADP + Phosphate + H+ + GAR  (cytosol)

43. 10-Formyltetrahydrofolate:5'-phosphoribosylglycinamide, EC 2.1.2.2
   10-Formyltetrahydrofolate + GAR → H+ + Tetrahydrofolate + N-Formyl-GAR  (cytosol)

44. 5'-Phosphoribosylformylglycinamide:L-glutamine amido-ligase, EC 6.3.5.3
   H2O + ATP + L-Glutamine + N-Formyl-GAR → ADP + Phosphate + L-Glutamate + H+ + 5'-Phosphoribosylformylglycinamidine  (cytosol)

45. 2-(Formamido)-N1-(5-phosphoribosyl)acetamidine cyclo-ligase, EC 6.3.3.1
   ATP + 5'-Phosphoribosylformylglycinamidine ⇌ ADP + Phosphate + H+ + AIR  (cytosol)

46. 5-amino-1-(5-phospho-D-ribosyl)imidazole:carbon-dioxide ligase, EC 6.3.4.18
   ATP + H2CO3 + AIR → ADP + Phosphate + 2 H+ + 5-phosphoribosyl-5-carboxyaminoimidazole  (cytosol)

47. P1,P4-Bis(5'-nucleosyl)-tetraphosphate nucleotidohydrolase, EC 3.6.1.17
   H2O + GppppG → GTP + GMP  (cytosol)

48. P1,P4-Bis(5'-nucleosyl)-tetraphosphate nucleotidohydrolase, EC 3.6.1.17
   H2O + XppppX → XMP + XTP  (cytosol)

49. XTP pyrophosphohydrolase, EC 3.6.1.19
   H2O + XTP → PPi + XMP  (cytosol)

50. 2'-Deoxyinosine-5'-triphosphate pyrophosphohydrolase, EC 3.6.1.19
   H2O + dITP → PPi + dIMP  (cytosol)

51. 2',3'-Cyclic AMP 3'-nucleotidohydrolase, EC 3.1.4.16
   H2O + 2',3'-Cyclic AMP → 3'-AMP  (cytosol)

52. 3'-Adenosine monophosphate phosphohydrolase, EC 3.1.3.6
   H2O + 3'-AMP → Phosphate + H+ + Adenosine  (cytosol)

53. 1-(5-Phosphoribosyl)-5-amino-4-carboxyimidazole:L-aspartate ligase, EC 6.3.2.6
   ATP + L-Aspartate + 5'-Phosphoribosyl-4-carboxy-5-aminoimidazole → ADP + Phosphate + 2 H+ + SAICAR  (cytosol)

54. 2',3'-Cyclic GMP 3'-nucleotidohydrolase, EC 3.1.4.16
   H2O + 2',3'-Cyclic GMP → Gp  (cytosol)

55. Guanosine 3'-phosphate phosphohydrolase, EC 3.1.3.6
   H2O + Gp → Phosphate + H+ + Guanosine  (cytosol)

56. 5-carboxyamino-1-(5-phospho-D-ribosyl)imidazole carboxymutase, EC 5.4.99.18
   5'-Phosphoribosyl-4-carboxy-5-aminoimidazole → H+ + 5-phosphoribosyl-5-carboxyaminoimidazole  (cytosol)

57. Ribonucleotide reductase: GDP, EC 1.17.4.1
   GDP + trdrd → H2O + dGDP + trdox  (cytosol)

58. dATP:pyruvate O2-phosphotransferase, EC 2.7.1.40
   Phosphoenolpyruvate + dGDP → Pyruvate + dGTP  (cytosol)

59. 2'-Deoxyguanosine 5'-triphosphate pyrophosphohydrolase, EC 3.6.1.19
   H2O + dGTP → PPi + dGMP  (cytosol)

60. 2'-Deoxyguanosine 5'-monophosphate phosphohydrolase, EC 3.1.3.5, 3.1.3.5
   H2O + dGMP → Phosphate + H+ + Deoxyguanosine  (cytosol)

61. dGTP triphosphohydrolase, EC 3.1.5.1
   H+ + Deoxyguanosine + Triphosphate → H2O + dGTP  (cytosol)

62. ATP:(d)GMP phosphotransferase, EC 2.7.4.12, 2.7.4.8
   ATP + dGMP ⇌ ADP + dGDP  (cytosol)

63. Ribonucleotide reductase: GTP, EC 1.17.4.2
   GTP + trdrd → H2O + dGTP + trdox  (cytosol)